MapMan bin: Vesicle trafficking > post-Golgi trafficking > clathrin coated vesicle (CCV) machinery > AP-3 cargo adaptor complex > medium subunit mu (AP3M)
Species: Chenopodium quinoa
Database: MapMan bin assignment (PLAZA 5.0)
Identifier: 22.3.1.4.3
Parent bin: Vesicle trafficking > post-Golgi trafficking > clathrin coated vesicle (CCV) machinery > AP-3 cargo adaptor complex

Genes assigned to this bin (2):
- LOC110736528 (AP-3 complex subunit mu-like)
- LOC110701200 (AP-3 complex subunit mu-like)
